Cornified envelope formation - Streptomyces paludis
KEGG pathway spad04382
Organism: Streptomyces paludis (Prokaryotes > Bacteria > Actinomycetota > Streptomyces)
Genes are placed on KEGG's reference pathway by orthology. The organism may not use every step.
Only part of this genome's gene assignments is listed here.
Class: Organismal Systems > Development and regeneration

Genes
* DVK44_11590: aromatic amino acid lyase [K01745; EC 4.3.1.3]
* hutH (DVK44_22375): histidine ammonia-lyase [K01745; EC 4.3.1.3]
